A KEGG organism pathway
Organism: Lacipirellula limnantheis (Prokaryotes > Bacteria > Planctomycetota > Lacipirellula)
Projected from a reference pathway through KEGG orthologs, so not all of it need apply to this organism.

[Genes]
  dnaK_1 (I41_19120): molecular chaperone DnaK [K04043]
  groL_1 (I41_15880): 60 kDa chaperonin [K04077; EC 5.6.1.7]
  groL (I41_21570): 60 kDa chaperonin [K04077; EC 5.6.1.7]
  groL_2 (I41_21590): 60 kDa chaperonin [K04077; EC 5.6.1.7]

The pathway described above: Integrated stress response (ISR) signaling pathway - Lacipirellula limnantheis
KEGG pathway llh04156
Class: Cellular Processes > Cell growth and death
